A KEGG organism pathway
Organism: Sulfuriferula sp. AH1 (Prokaryotes > Bacteria > Betaproteobacteria > Sulfuriferula)
Projected from a reference pathway through KEGG orthologs, so not all of it need apply to this organism.

Genes:
  CAP31_02245: hypothetical protein [K12340]
  CAP31_05410: hypothetical protein [K12340]
  CAP31_13755: hypothetical protein [K12340]

Name of this pathway: Pertussis - Sulfuriferula sp. AH1
KEGG pathway sulf05133
Class: Human Diseases > Infectious disease: bacterial
